A KEGG organism pathway
Organism: Leisingera caerulea (Prokaryotes > Bacteria > Alphaproteobacteria > Leisingera)
Projected from a reference pathway through KEGG orthologs, so not all of it need apply to this organism.

Reaction sequence 1 (genes listed for only part of it):
1. Sulfur-carrier protein => Adenylyl-[sulfur-carrier protein]. Reaction R07459. No gene is listed for this step.
2. Adenylyl-[sulfur-carrier protein] => Thiocarboxy-[sulfur-carrier protein]. Reaction R07461. No gene is listed for this step.
3. New starting compound: Glycine => Iminoglycine. Glycine + Oxygen <=> Iminoglycine + Hydrogen peroxide (R07463, EC 1.4.3.19). Catalysed by glycine oxidase: K3721_11805, K3721_01970.
4. 1-Deoxy-D-xylulose 5-phosphate + Iminoglycine + Thiocarboxy-[sulfur-carrier protein] => 2-[(2R,5Z)-2-Carboxy-4-methylthiazol-5(2H)-ylidene]ethyl phosphate. 1-Deoxy-D-xylulose 5-phosphate + Iminoglycine + Thiocarboxy-[sulfur-carrier protein] <=> 2-[(2R,5Z)-2-Carboxy-4-methylthiazol-5(2H)-ylidene]ethyl phosphate + Sulfur-carrier protein + 2 H2O (R10247, EC 2.8.1.10). Catalysed by thiazole synthase: K3721_11815.
5. 2-[(2R,5Z)-2-Carboxy-4-methylthiazol-5(2H)-ylidene]ethyl phosphate => 2-(2-Carboxy-4-methylthiazol-5-yl)ethyl phosphate. Reaction R09977. No gene is listed for this step.
6. New starting compound: Aminoimidazole ribotide => 4-Amino-2-methyl-5-(phosphooxymethyl)pyrimidine. Aminoimidazole ribotide + S-Adenosyl-L-methionine <=> 4-Amino-2-methyl-5-(phosphooxymethyl)pyrimidine + 5'-Deoxyadenosine + L-Methionine + Formate + CO (R03472, EC 4.1.99.17). Catalysed by phosphomethylpyrimidine synthase: thiC (K3721_11800).
7. 4-Amino-2-methyl-5-(phosphooxymethyl)pyrimidine => 4-Amino-5-hydroxymethyl-2-methylpyrimidine diphosphate. ATP + 4-Amino-2-methyl-5-(phosphooxymethyl)pyrimidine <=> ADP + 4-Amino-5-hydroxymethyl-2-methylpyrimidine diphosphate (R04509, EC 2.7.4.7). Catalysed by hydroxymethylpyrimidine/phosphomethylpyrimidine kinase: K3721_11830.
8. 4-Amino-5-hydroxymethyl-2-methylpyrimidine diphosphate + 2-(2-Carboxy-4-methylthiazol-5-yl)ethyl phosphate => Thiamin monophosphate. 4-Amino-5-hydroxymethyl-2-methylpyrimidine diphosphate + 2-(2-Carboxy-4-methylthiazol-5-yl)ethyl phosphate <=> Thiamin monophosphate + Diphosphate + CO2 (R10712, EC 2.5.1.3). Catalysed by thiamine-phosphate pyrophosphorylase: K3721_08925, K3721_11820.
9. Thiamin monophosphate => Thiamin diphosphate. Reaction R00617. No gene is listed for this step.

Reaction sequence 2 (genes listed for only part of it):
1. 5-(2-Hydroxyethyl)-4-methylthiazole => 4-Methyl-5-(2-phosphooxyethyl)thiazole. Reaction R04448. No gene is listed for this step.
2. New starting compound: 4-Amino-5-hydroxymethyl-2-methylpyrimidine => 4-Amino-2-methyl-5-(phosphooxymethyl)pyrimidine. ATP + 4-Amino-5-hydroxymethyl-2-methylpyrimidine <=> ADP + 4-Amino-2-methyl-5-(phosphooxymethyl)pyrimidine (R03471, EC 2.7.1.49). Catalysed by hydroxymethylpyrimidine/phosphomethylpyrimidine kinase: K3721_11830.
3. 4-Amino-2-methyl-5-(phosphooxymethyl)pyrimidine => 4-Amino-5-hydroxymethyl-2-methylpyrimidine diphosphate. Reaction R04509 (K3721_11830), as in step 7 of reaction sequence 1.
4. 4-Amino-5-hydroxymethyl-2-methylpyrimidine diphosphate + 4-Methyl-5-(2-phosphooxyethyl)thiazole => Thiamin monophosphate. 4-Amino-5-hydroxymethyl-2-methylpyrimidine diphosphate + 4-Methyl-5-(2-phosphooxyethyl)thiazole <=> Diphosphate + Thiamin monophosphate (R03223, EC 2.5.1.3). Catalysed by thiamine-phosphate pyrophosphorylase: K3721_08925, K3721_11820.

Further reactions:
- Thiamin monophosphate => Thiamine. Thiamin monophosphate + H2O <=> Thiamine + Orthophosphate (R02135, EC 3.1.3.100). Catalysed by ribosome biogenesis GTPase / thiamine phosphate phosphatase: rsgA (K3721_07670).
- Thiamine => Thiamin diphosphate. ATP + Thiamine <=> AMP + Thiamin diphosphate (R00619, EC 2.7.6.2). Catalysed by thiamine pyrophosphokinase: K3721_05280.
- Thiamin diphosphate => Thiamin monophosphate. Thiamin diphosphate + H2O <=> Thiamin monophosphate + Orthophosphate (R00615, EC 3.6.1.-). Catalysed by ribosome biogenesis GTPase / thiamine phosphate phosphatase: rsgA.
- Thiamin diphosphate => Thiamin triphosphate. Thiamin diphosphate + ADP <=> Thiamin triphosphate + AMP (R11319, EC 2.7.4.3). Catalysed by adenylate kinase: K3721_01235, K3721_07210.
- Thiamine => Thiamin monophosphate. ATP + Thiamine <=> ADP + Thiamin monophosphate (R02134, EC 2.7.1.89). Catalysed by thiamine kinase: K3721_18385.
- D-Glyceraldehyde 3-phosphate + Pyruvate => 1-Deoxy-D-xylulose 5-phosphate. Pyruvate + D-Glyceraldehyde 3-phosphate <=> 1-Deoxy-D-xylulose 5-phosphate + CO2 (R05636, EC 2.2.1.7). Catalysed by 1-deoxy-D-xylulose-5-phosphate synthase: dxs (K3721_17970).
- [Enzyme]-cysteine + L-Cysteine => [Enzyme]-S-sulfanylcysteine. [Enzyme]-cysteine + L-Cysteine <=> [Enzyme]-S-sulfanylcysteine + L-Alanine (R07460, EC 2.8.1.7). Catalysed by cysteine desulfurase: K3721_08775.

Name of this pathway: Thiamine metabolism - Leisingera caerulea
KEGG pathway lcae00730
Class: Metabolism > Metabolism of cofactors and vitamins
